Amino acid metabolism > biosynthesis > pyruvate family > alanine > alanine aminotransferase
Triticum dicoccoides, MapMan bin assignment (PLAZA 5.0)

Identifier: 4.1.3.1.1
Parent bin: Amino acid metabolism > biosynthesis > pyruvate family > alanine

Genes assigned to this bin (4):
TRIDC5BG036550, TRIDC5AG034860, LOC119362972, LOC119353788
